Organism: Arabidopsis lyrata
Source: AlyrataCyc enzyme list, placed on PMN pathways by enzyme name (computationally predicted pathway/genome database)

Reactions in order:
1. geranylgeranyl diphosphate + 5 3-methylbut-3-en-1-yl diphosphate => all-trans-nonaprenyl diphosphate + 5 diphosphate (EC 2.5.1.85)
   enzyme: geranylgeranyl-diphosphate all-trans-nonaprenyl diphosphate synthase, encoded by AL7G51010, AL2G38910, AL4G30620

Genes (3): AL7G51010, AL2G38910, AL4G30620

Pathway name: nonaprenyl diphosphate biosynthesis II

Identifier: PWY-6520
Synonyms: solanesyl diphosphate biosynthesis; solanesyl pyrophosphate biosynthesis
Pathway class: Polyprenyl Biosynthesis
Linked pathways: (2E,6E)-farnesyl diphosphate -> trans, trans-farnesyl diphosphate biosynthesis
Evidence in the reference record: computational

Summary (from the reference record of this pathway):
Isoprenoids are among the most diverse and widely distributed natural compounds. They include both essential products (sterols, quinones, prenylated proteins, chlorophylls) and secondary metabolites (plant terpenoids and hormones) [PMID 15024605]. In this pathway all-trans-geranyl-geranyl diphosphate and multiple units of isopentenyl diphosphate (IPP) undergo a series of polymerizations to form a polyisoprenoid chain of nine units, known as all-trans-nonaprenyl diphosphate or solanesyl diphosphate. In most organisms, the enzyme that adds the isoprenyl units to form all-trans-nonaprenyl diphosphate prefers geranyl diphosphate, as described in nonaprenyl diphosphate biosynthesis I. However, the enzymes found in Arabidopsis thaliana were shown to prefer all-trans-geranyl-geranyl diphosphate [PMID 12437513]. Additional isoprenoid units are added to a maximal length that is determined by the specific synthase. Most organisms generate polyprenyl chains of predominantly one length. Once completed, the polyprenyl chain is incorporated into other molecules, such as quinones. However, the enzyme that attaches the polyprenyl chain to the quinone precursor molecule does not have a preference towards a particular length. Thus, the length of the polyprenyl chain in the mature quinone molecule is determined by the predominant polyprenyl diphosphate synthase enzyme of the organism. Quinones with nine isoprenyl units in the side chains are very common. They are the predominant form of plastoquinones, found in green plants and cyanobacteria, and are the major quinones in some large Gram-negative and Gram-positive genera, including the Pseudomonads and the Streptococci. Nine-isoprenyl quinones are also found in many animals, including the rat. Arabidopsis thaliana col possesses two alleles of solanesyl diphosphate synthases - SPS2 supplies the precursor of the plastoquinone side-chain, while SPS1 contributes to the biosynthesis of the ubiquinone side-chain [PMID 15784989]. A third view of the pathway (PWY-5805-ARA) shows FPP as the starting compound and explicitly depicts the intermediate compounds.
